Prephenate biosynthesis in Roseateles puraquae

Class: Metabolic intermediate biosynthesis. Proteins placed by automatic annotation (unreviewed entries).

Sub-pathway: prephenate from chorismate
Step 1 of 1: chorismate mutase (EC 5.4.99.5); prephenate dehydratase (EC 4.2.1.51). Genes: pheA (CDO81_01435, A0A254NB22)
  chorismate = prephenate [RHEA:13897]
  prephenate + H(+) = 3-phenylpyruvate + CO2 + H2O [RHEA:21648]
